jasmonic acid biosynthesis

Organism: Physcomitrella patens
Source: MossCyc enzyme list, placed on PMN pathways by enzyme name (computationally predicted pathway/genome database)

Identifier: PWY-735
Synonyms: jasmonate biosynthesis
Pathway class: Jasmonate Biosynthesis; Fatty Acid Derivative Biosynthesis
Evidence in the reference record: computational

Summary (from the reference record of this pathway):
Jasmonic acid (JA), its cyclic precursors and derivatives are collectively referred to as jasmonates (JAs). Jasmonates are important intracellular regulators mediating diverse developmental processes, such as seed germination, flower and fruit development, leaf abscission, and senescence [PMID 11607536]. In addition, jasmonates induce plant defense responses against a group of pathogens [PMID 10066616] and mechanical or herbivorous insect-driven wounding [PMID 1594598]. JA biosynthesis starts with the conversion of linolenate to 12-oxo-phytodienoate (OPDA) in the chloroplast, by sequential actions of lipoxygenase (LOX), allene oxide synthase (AOS) and allene oxide cyclase (AOC). OPDA once formed in the chloroplast needs to be transported into the peroxisome where it is reduced by OPDA reductase to give rise to 3-oxo-2(cis-2'-pentenyl)-cyclopentane-1-octanoate (OPC8). OPC8, in its CoA form, is converted to JA by shortening six carbons from the octanoate side chain via three cycles of beta oxidation. The final steps of JA synthesis is catalyzed by three core enzymes of the beta-oxidation cycle, acyl-CoA oxidase (ACX), multifunctional protein containing 2-trans-enoyl-CoA hydratase and 3-hydroxyacyl-CoA dehydrogenase activities, and 3-ketoacyl-CoA thiolase (KAT). JA biosynthesis is regulated at the transcriptional level. Strong correlation of gene expression of the Arabidopsis OPR3 (At2g06050) with 13-LOX (At1g72520, At1g17420), AOC (At3g25780), AOS (At5g42650) and OPCL1 (At1g20510) was reported in [PMID 16963437].

Reactions in order:
1. dioxygen + α-linolenate => 13(S)-HPOTE (EC 1.13.11.12; RXN-1321)
   enzyme: linolenate 13S-lipoxygenase, encoded by Pp3c14_15340, Pp3c1_24800, Pp3c4_10250, Pp3c7_26600, Pp3c3_18720, Pp3c12_14480, Pp3c3_18710
2. 13(S)-HPOTE => H2O + (9Z,13S,15Z)-12,13-epoxyoctadeca-9,11,15-trienoate (EC 4.2.1.92; RXN1F-19)
   enzyme: allene oxide synthase, encoded by Pp3c5_3300, Pp3c1_7150, Pp3c7_25640
3. (9Z,13S,15Z)-12,13-epoxyoctadeca-9,11,15-trienoate => 12-oxo-cis-10,15-phytodienoate (EC 5.3.99.6; ALLENE-OXIDE-CYCLASE-RXN)
   enzyme: allene oxide cyclase, encoded by Pp3c3_340, Pp3c5_3730, Pp3c2_24400, Pp3c2_24500, Pp3c4_22490, Pp3c7_14330
4. H+ + NADPH + 12-oxo-cis-10,15-phytodienoate => NADP+ + 3-oxo-2-(cis-2'-pentenyl)-cyclopentane-1-octanoate (EC 1.3.1.42; 12-OXOPHYTODIENOATE-REDUCTASE-RXN)
   enzyme: 12-oxophytodienoate reductase, encoded by Pp3c20_14450, Pp3c20_14530, Pp3c6_8610, Pp3c5_20480, Pp3c5_25140, Pp3c20_14410, Pp3c20_5670, Pp3c25_3070, Pp3c8_12170, Pp3c1_26200, Pp3c4_18160, Pp3c3_2130
5. 3-oxo-2-(cis-2'-pentenyl)-cyclopentane-1-octanoate + coenzyme A + ATP => 3-oxo-2-(cis-2'-pentenyl)-cyclopentane-1-octanoyl-CoA + AMP + diphosphate (EC 6.2.1; RXN-10695)
   enzyme: 3-oxo-2-(2'-[Z]-pentenyl)cyclopentane-1-octanoate CoA ligase, encoded by Pp3c13_8490, Pp3c22_9050, Pp3c22_9051, Pp3c26_11730, Pp3c1_9620
6. 3-oxo-2-(cis-2'-pentenyl)-cyclopentane-1-octanoyl-CoA + dioxygen => 3-oxo-2-(cis-2'-pentenyl)-cyclopentane-1-(E-octa-2-enoyl)-CoA + hydrogen peroxide (EC 1.3.3.6; RXN-10696)
   enzyme: fatty-acyl coenzyme A oxidase, encoded by Pp3c14_14860
7. 3-oxo-2-(cis-2'-pentenyl)-cyclopentane-1-(E-octa-2-enoyl)-CoA + H2O => 3-oxo-2-(cis-2'-pentenyl)-cyclopentane-1-(3R-hydroxyoctanoyl)-CoA (EC 4.2.1.17; RXN-10697)
   no enzyme is linked to this step in the database
8. NAD+ + 3-oxo-2-(cis-2'-pentenyl)-cyclopentane-1-(3R-hydroxyoctanoyl)-CoA => NADH + H+ + 3-oxo-2-(cis-2'-pentenyl)-cyclopentane-1-(3-oxooctanoyl)-CoA (EC 1.1.1.35; RXN-10698)
   no enzyme is linked to this step in the database
9. 3-oxo-2-(cis-2'-pentenyl)-cyclopentane-1-(3-oxooctanoyl)-CoA + coenzyme A => 3-oxo-2-(cis-2'-pentenyl)-cyclopentane-1-hexanoyl-CoA + acetyl-CoA (EC 2.3.1.16; RXN-10699)
   no enzyme is linked to this step in the database
10. 3-oxo-2-(cis-2'-pentenyl)-cyclopentane-1-hexanoyl-CoA + dioxygen => 3-oxo-2-(cis-2'-pentenyl)-cyclopentane-1-(E-hexa-2-enoyl)-CoA + hydrogen peroxide (EC 1.3.3.6; RXN-10706)
   enzyme: fatty-acyl coenzyme A oxidase, encoded by Pp3c14_14860
11. 3-oxo-2-(cis-2'-pentenyl)-cyclopentane-1-(E-hexa-2-enoyl)-CoA + H2O => 3-oxo-2-(cis-2'-pentenyl)-cyclopentane-1-(3R-hydroxyhexanoyl)-CoA (EC 4.2.1.17; RXN-10704)
   no enzyme is linked to this step in the database
12. NAD+ + 3-oxo-2-(cis-2'-pentenyl)-cyclopentane-1-(3R-hydroxyhexanoyl)-CoA => NADH + H+ + 3-oxo-2-(cis-2'-pentenyl)-cyclopentane-1-(3-oxohexanoyl)-CoA (EC 1.1.1.35; RXN-10702)
   no enzyme is linked to this step in the database
13. 3-oxo-2-(cis-2'-pentenyl)-cyclopentane-1-(3-oxohexanoyl)-CoA + coenzyme A => 3-oxo-2-(cis-2'-pentenyl)-cyclopentane-1-butanoyl-CoA + acetyl-CoA (EC 2.3.1.16; RXN-10700)
   no enzyme is linked to this step in the database
14. 3-oxo-2-(cis-2'-pentenyl)-cyclopentane-1-butanoyl-CoA + dioxygen => 3-oxo-2-(cis-2'-pentenyl)-cyclopentane-1-(E-buta-2-enoyl)-CoA + hydrogen peroxide (EC 1.3.3.6; RXN-10707)
   no enzyme is linked to this step in the database
15. 3-oxo-2-(cis-2'-pentenyl)-cyclopentane-1-(E-buta-2-enoyl)-CoA + H2O => 3-oxo-2-(cis-2'-pentenyl)-cyclopentane-1-(3R-hydroxybutanoyl)-CoA (EC 4.2.1.17; RXN-10705)
   no enzyme is linked to this step in the database
16. NAD+ + 3-oxo-2-(cis-2'-pentenyl)-cyclopentane-1-(3R-hydroxybutanoyl)-CoA => NADH + H+ + 3-oxo-2-(cis-2'-pentenyl)-cyclopentane-1-(3-oxobutanoyl)-CoA (EC 1.1.1.35; RXN-10703)
   no enzyme is linked to this step in the database
17. 3-oxo-2-(cis-2'-pentenyl)-cyclopentane-1-(3-oxobutanoyl)-CoA + coenzyme A => (+)-7-epi-jasmonoyl-CoA + acetyl-CoA (EC 2.3.1.16; RXN-10701)
   no enzyme is linked to this step in the database
18. (+)-7-epi-jasmonoyl-CoA + H2O => H+ + (+)-7-epi-jasmonate + coenzyme A (EC 3.1.2.20; RXN-10708)
   no enzyme is linked to this step in the database
19. (+)-7-epi-jasmonate <=> (-)-jasmonate (RXN-745; spontaneous)

Genes (34): Pp3c14_15340, Pp3c1_24800, Pp3c4_10250, Pp3c7_26600, Pp3c3_18720, Pp3c12_14480, Pp3c3_18710, Pp3c5_3300, Pp3c1_7150, Pp3c7_25640, Pp3c3_340, Pp3c5_3730, Pp3c2_24400, Pp3c2_24500, Pp3c4_22490, Pp3c7_14330, Pp3c20_14450, Pp3c20_14530, Pp3c6_8610, Pp3c5_20480, Pp3c5_25140, Pp3c20_14410, Pp3c20_5670, Pp3c25_3070, Pp3c8_12170, Pp3c1_26200, Pp3c4_18160, Pp3c3_2130, Pp3c13_8490, Pp3c22_9050, Pp3c22_9051, Pp3c26_11730, Pp3c1_9620, Pp3c14_14860
